EMBL GEMs Robbsia andropogonis ICMP2807: Exchange and demand reactions
Organism: Robbsia andropogonis ICMP2807
231 reactions.

Boundary reactions, extracellular space, both ways: D-Glucose; H2O; H+; 2-Phosphoglycolate; 3,4-Dihydroxybenzoate; 3,4-Dihydroxy-trans-cinnamate; L-Leucine; 3 Hydroxyphenylacetic acid; 3-Hydroxypropanoate; 3-Methylbutanoic acid; 3-Oxoadipate; L-alanine-D-glutamate-meso-2,6-diaminoheptanedioate; 4-Hydroxybenzoate; 4-Hydroxyphenylacetaldehyde; L-Alanine; Chloride; L-alanine-D-glutamate-meso-2,6-diaminoheptanedioate-D-alanine; 5-Methylthio-D-ribose; L-Arabinose; L Arabinitol; 4-Aminobutanoate; Acetaldehyde; Acetate; Choline; N-Acetylneuraminate; Phosphate; O-Acetyl-L-serine; Adenosine; Inosine; Ammonium; Adenine; Agmatine; 2-Oxoglutarate; L-Malate; D-Alanyl-D-alanine; L-Asparagine; L-Cysteine; D-Alanine; L-Glutamine; Glycine; L-Serine; L-Threonine; L-Arginine; Cys-Gly; Maltose; N-Acetyl-D-glucosamine(anhydrous)N-Acetylmuramic acid; D Arabinose; Fe3+; L-Lysine; Ornithine; L-Aspartate; L-Phenylalanine; Arsenite; Arsenate; Potassium; L-Proline; Beta-Alanine; Cellobiose; Methanol; Butanesulfonate; Butanesulfonate; Butyrate (n-C4:0); Benzoate; Calcium; 1,5-Diaminopentane; Choline sulfate; N,N'-diacetylchitobiose; Citrate; Magnesium; Mn2+; Co2+; Zinc; Succinate; Formate; Cold adapted KDO(2)-lipid (A); Oxalate; CO2; L-Carnitine; Cu2+; Cu+; Cyanate; O2; D-Cysteine; L-Glutamate; Cytidine; Diacetyl; Deoxyadenosine; DAMP; Decanoate (n-C10:0); DCMP; Deoxycytidine; 2-Dehydro-3-deoxy-D-gluconate; D-Lactate; Dimethyl sulfide; Dimethyl sulfoxide; D-Serine; DUMP; Deoxyuridine; 1-deoxy-D-xylulose; D-Galacturonate; Ethanolamine; Ethanesulfonate; Ethanesulfonate; Ethanol; H2; Formaldehyde; Fe2+; Enterochelin; Fe-enterobactin; Ferulate; Formamide; D-Fructose; Fumarate; Sn-Glycero-3-phosphocholine; Sn-Glycero-3-phosphoethanolamine; Glycerophosphoglycerol; Sn-Glycero-3-phospho-1-inositol; Glycerophosphoserine; D-Galactose; Beta D-Galactose; L-Galactonate; D-Galactonate; D Galactarate; D-Galactarate; GDP; Reduced glutathione; D-Gluconate; D Gluconate; D-Glucarate; D-Glucuronate; Glycerol 3-phosphate; Glycine betaine; Glycerol 2-phosphate; (R)-Glycerate; Glycolate; Glycerol; 4-Amino-4-deoxy-L-arabinose modified core oligosaccharide lipid A (G. metallireducens, variant 1); Hydrogen peroxide; GTP; Guanine; Hydrogen sulfide; 3-hydroxycinnamic acid; Hexanesulfonate; L-Histidine; L-Homoserine; 4-Hydroxyphenylacetate; 3-(3-hydroxy-phenyl)propionate; Hypoxanthine; Hexanoate (n-C6:0); Taurine.
Boundary reactions, extracellular space, both ways: Isobutyrate; Isocitrate; L-Isoleucine; Indole; Myo-Inositol; Isethionic acid; Isethionate; KDO(2)-lipid IV(A); Lactose; L-Cysteate; KDO(2)-lipid (A); L-Lactate; D-Malate; Maltoheptaose; D-Mannose 1-phosphate; Melibiose; L-Methionine; Molybdate; Undecaprenyl diphosphate; Methanesulfonate; Nitrous oxide; Nicotinate; NMN; Nitrite; Nitrate; Nitric oxide; Uridine; (O16 antigen)x4 core oligosaccharide lipid A; Oxaloacetate; Octanoate (n-C8:0); Orotate; Phenylacetaldehyde; Phenylacetic acid; Propionate (n-C3:0); L-Prolinylglycine; Putrescine; Pyridoxamine; Pyruvate; Quinate; Sulfate; L-Tryptophan; L-Tyrosine; L-Valine; Raffinose; Ribitol; Spermidine; Urea; D-Ribose; Salmochelin-S4-Fe-III; Salmochelin-S4; Shikimate; Sulfite; Sulfur; Sucrose; Sulfoacetate; Sulfoacetate; Trans 4 Hydroxycinnamate; D-tartrate; L-tartrate; Thymidine; Trimethylamine; Trimethylamine N-oxide; Toluene; Trehalose; Thiosulfate; Tyramine; Undecaprenyl phosphate; Uracil; Xanthine; Xanthosine; Xylan (12 backbone units, 3 glcur side chain); Xylan (4 backbone units, 1 glcur side chain); Xylan (8 backbone units, 2 glcur side chain); D-Xylose.
Boundary reactions, cytosol, leaves the system: 2-Octaprenyl-6-hydroxyphenol; 4-Hydroxy-benzyl alcohol; 5'-deoxyribose; Bis-molybdopterin guanine dinucleotide; Heme O; Lipoate (protein bound); Siroheme.